Pathway: C5-Branched dibasic acid metabolism - Filimonas lacunae
KEGG pathway fln00660
Organism: Filimonas lacunae (Prokaryotes > Bacteria > Bacteroidota > Filimonas)
Genes are placed on KEGG's reference pathway by orthology. The organism may not use every step.
Class: Metabolism > Carbohydrate metabolism

[Isoleucine biosynthesis, pyruvate => 2-oxobutanoate (module M00535, partly present)]
(1) Pyruvate => (R)-2-Methylmalate. Reaction R07399. No gene is listed for this step.
(2) (R)-2-Methylmalate <=> 2-Methylmaleate. (R)-2-Methylmalate <=> 2-Methylmaleate + H2O (R03896, EC 4.2.1.35). Catalysed by 3-isopropylmalate/(R)-2-methylmalate dehydratase large subunit: FLA_4556; 3-isopropylmalate/(R)-2-methylmalate dehydratase small subunit: FLA_4558.
(3) 2-Methylmaleate <=> D-erythro-3-Methylmalate. 2-Methylmaleate + H2O <=> D-erythro-3-Methylmalate (R03898, EC 4.2.1.35). Catalysed by 3-isopropylmalate/(R)-2-methylmalate dehydratase large subunit: FLA_4556; 3-isopropylmalate/(R)-2-methylmalate dehydratase small subunit: FLA_4558.
(4) D-erythro-3-Methylmalate <=> 2-Oxobutanoate. 2-Oxobutanoate + CO2 + NADH + H+ <=> D-erythro-3-Methylmalate + NAD+ (R00994, EC 1.1.1.85). Catalysed by 3-isopropylmalate dehydrogenase: FLA_4560.

[Further reactions]
* Pyruvate => (S)-2-Acetolactate. (S)-2-Acetolactate + CO2 <=> 2 Pyruvate (R00226, EC 2.2.1.6). Catalysed by acetolactate synthase I/II/III large subunit: FLA_4564; acetolactate synthase I/III small subunit: FLA_4565.
* Itaconate <=> Itaconyl-CoA. ATP + Itaconate + CoA <=> ADP + Orthophosphate + Itaconyl-CoA (R02404, EC 6.2.1.5). Catalysed by succinyl-CoA synthetase alpha subunit: FLA_4805; succinyl-CoA synthetase beta subunit: FLA_4497.
